Pathway: Ribosome - Schistocerca gregaria (desert locust) (part 6 of 8)
KEGG pathway sgre03010
Organism: Schistocerca gregaria (desert locust) (Eukaryotes > Animals > Insects > other Insecta)
Genes are placed on KEGG's reference pathway by orthology. The organism may not use every step.

## Genes
- 126318415: large subunit 28S/25S ribosomal RNA [K01982]
- 126318416: large subunit 28S/25S ribosomal RNA [K01982]
- 126318417: large subunit 28S/25S ribosomal RNA [K01982]
- 126318418: large subunit 28S/25S ribosomal RNA [K01982]
- 126318419: large subunit 28S/25S ribosomal RNA [K01982]
- 126318421: large subunit 28S/25S ribosomal RNA [K01982]
- 126318470: large subunit 28S/25S ribosomal RNA [K01982]
- 126318475: large subunit 28S/25S ribosomal RNA [K01982]
- 126318477: large subunit 28S/25S ribosomal RNA [K01982]
- 126318478: large subunit 28S/25S ribosomal RNA [K01982]
- 126318479: large subunit 28S/25S ribosomal RNA [K01982]
- 126318480: large subunit 28S/25S ribosomal RNA [K01982]
- 126318482: large subunit 28S/25S ribosomal RNA [K01982]
- 126318484: large subunit 28S/25S ribosomal RNA [K01982]
- 126318485: large subunit 28S/25S ribosomal RNA [K01982]
- 126318486: large subunit 28S/25S ribosomal RNA [K01982]
- 126318531: large subunit 28S/25S ribosomal RNA [K01982]
- 126318532: large subunit 28S/25S ribosomal RNA [K01982]
- 126318533: large subunit 28S/25S ribosomal RNA [K01982]
- 126318534: large subunit 28S/25S ribosomal RNA [K01982]
- 126318538: large subunit 28S/25S ribosomal RNA [K01982]
- 126318539: large subunit 28S/25S ribosomal RNA [K01982]
- 126318540: large subunit 28S/25S ribosomal RNA [K01982]
- 126318541: large subunit 28S/25S ribosomal RNA [K01982]
- 126318542: large subunit 28S/25S ribosomal RNA [K01982]
- 126318574: large subunit 28S/25S ribosomal RNA [K01982]
- 126318575: large subunit 28S/25S ribosomal RNA [K01982]
- 126318576: large subunit 28S/25S ribosomal RNA [K01982]
- 126318577: large subunit 28S/25S ribosomal RNA [K01982]
- 126318578: large subunit 28S/25S ribosomal RNA [K01982]
- 126318580: large subunit 28S/25S ribosomal RNA [K01982]
- 126318582: large subunit 28S/25S ribosomal RNA [K01982]
- 126318583: large subunit 28S/25S ribosomal RNA [K01982]
- 126318584: large subunit 28S/25S ribosomal RNA [K01982]
- 126318585: large subunit 28S/25S ribosomal RNA [K01982]
- 126318586: large subunit 28S/25S ribosomal RNA [K01982]
- 126318587: large subunit 28S/25S ribosomal RNA [K01982]
- 126318588: large subunit 28S/25S ribosomal RNA [K01982]
- 126318589: large subunit 28S/25S ribosomal RNA [K01982]
- 126318664: large subunit 28S/25S ribosomal RNA [K01982]
- 126318669: large subunit 28S/25S ribosomal RNA [K01982]
- 126318724: large subunit 28S/25S ribosomal RNA [K01982]
- 126318725: large subunit 28S/25S ribosomal RNA [K01982]
- 126318726: large subunit 28S/25S ribosomal RNA [K01982]
- 126318727: large subunit 28S/25S ribosomal RNA [K01982]
- 126318728: large subunit 28S/25S ribosomal RNA [K01982]
- 126318729: large subunit 28S/25S ribosomal RNA [K01982]
- 126318750: large subunit 28S/25S ribosomal RNA [K01982]
- 126318751: large subunit 28S/25S ribosomal RNA [K01982]
- 126318752: large subunit 28S/25S ribosomal RNA [K01982]
- 126318753: large subunit 28S/25S ribosomal RNA [K01982]
- 126318754: large subunit 28S/25S ribosomal RNA [K01982]
- 126318756: large subunit 28S/25S ribosomal RNA [K01982]
- 126319017: large subunit 28S/25S ribosomal RNA [K01982]
- 126319018: large subunit 28S/25S ribosomal RNA [K01982]
- 126319020: large subunit 28S/25S ribosomal RNA [K01982]
- 126319021: large subunit 28S/25S ribosomal RNA [K01982]
- 126319022: large subunit 28S/25S ribosomal RNA [K01982]
- 126319023: large subunit 28S/25S ribosomal RNA [K01982]
- 126319024: large subunit 28S/25S ribosomal RNA [K01982]
- 126319542: large subunit 28S/25S ribosomal RNA [K01982]
- 126319543: large subunit 28S/25S ribosomal RNA [K01982]
- 126319544: large subunit 28S/25S ribosomal RNA [K01982]
- 126319545: large subunit 28S/25S ribosomal RNA [K01982]
- 126319546: large subunit 28S/25S ribosomal RNA [K01982]
- 126319548: large subunit 28S/25S ribosomal RNA [K01982]
- 126319550: large subunit 28S/25S ribosomal RNA [K01982]
- 126319551: large subunit 28S/25S ribosomal RNA [K01982]
- 126319563: large subunit 28S/25S ribosomal RNA [K01982]
- 126319564: large subunit 28S/25S ribosomal RNA [K01982]
- 126319565: large subunit 28S/25S ribosomal RNA [K01982]
- 126319566: large subunit 28S/25S ribosomal RNA [K01982]
- 126319568: large subunit 28S/25S ribosomal RNA [K01982]
- 126320030: large subunit 28S/25S ribosomal RNA [K01982]
- 126320031: large subunit 28S/25S ribosomal RNA [K01982]
- 126320032: large subunit 28S/25S ribosomal RNA [K01982]
- 126320033: large subunit 28S/25S ribosomal RNA [K01982]
- 126320034: large subunit 28S/25S ribosomal RNA [K01982]
- 126320035: large subunit 28S/25S ribosomal RNA [K01982]
- 126320036: large subunit 28S/25S ribosomal RNA [K01982]
- 126320039: large subunit 28S/25S ribosomal RNA [K01982]
- 126320040: large subunit 28S/25S ribosomal RNA [K01982]
- 126320063: large subunit 28S/25S ribosomal RNA [K01982]
- 126320064: large subunit 28S/25S ribosomal RNA [K01982]
- 126320065: large subunit 28S/25S ribosomal RNA [K01982]
- 126320066: large subunit 28S/25S ribosomal RNA [K01982]
- 126320069: large subunit 28S/25S ribosomal RNA [K01982]
- 126320070: large subunit 28S/25S ribosomal RNA [K01982]
- 126320071: large subunit 28S/25S ribosomal RNA [K01982]
- 126320072: large subunit 28S/25S ribosomal RNA [K01982]
- 126320082: large subunit 28S/25S ribosomal RNA [K01982]
- 126320098: large subunit 28S/25S ribosomal RNA [K01982]
- 126320099: large subunit 28S/25S ribosomal RNA [K01982]
- 126320100: large subunit 28S/25S ribosomal RNA [K01982]
- 126320101: large subunit 28S/25S ribosomal RNA [K01982]
- 126320102: large subunit 28S/25S ribosomal RNA [K01982]
- 126320103: large subunit 28S/25S ribosomal RNA [K01982]
- 126320105: large subunit 28S/25S ribosomal RNA [K01982]
- 126320106: large subunit 28S/25S ribosomal RNA [K01982]
- 126320107: large subunit 28S/25S ribosomal RNA [K01982]
- 126320109: large subunit 28S/25S ribosomal RNA [K01982]
- 126320110: large subunit 28S/25S ribosomal RNA [K01982]
- 126320111: large subunit 28S/25S ribosomal RNA [K01982]
- 126320112: large subunit 28S/25S ribosomal RNA [K01982]
- 126320113: large subunit 28S/25S ribosomal RNA [K01982]
- 126320114: large subunit 28S/25S ribosomal RNA [K01982]
- 126320115: large subunit 28S/25S ribosomal RNA [K01982]
- 126320116: large subunit 28S/25S ribosomal RNA [K01982]
- 126320117: large subunit 28S/25S ribosomal RNA [K01982]
- 126320118: large subunit 28S/25S ribosomal RNA [K01982]
- 126320120: large subunit 28S/25S ribosomal RNA [K01982]
- 126320180: large subunit 28S/25S ribosomal RNA [K01982]
- 126320181: large subunit 28S/25S ribosomal RNA [K01982]
- 126320182: large subunit 28S/25S ribosomal RNA [K01982]
- 126320183: large subunit 28S/25S ribosomal RNA [K01982]
- 126320184: large subunit 28S/25S ribosomal RNA [K01982]
- 126320185: large subunit 28S/25S ribosomal RNA [K01982]
- 126320186: large subunit 28S/25S ribosomal RNA [K01982]
- 126320187: large subunit 28S/25S ribosomal RNA [K01982]
- 126320188: large subunit 28S/25S ribosomal RNA [K01982]
- 126320189: large subunit 28S/25S ribosomal RNA [K01982]
- 126320191: large subunit 28S/25S ribosomal RNA [K01982]
- 126320192: large subunit 28S/25S ribosomal RNA [K01982]
- 126320193: large subunit 28S/25S ribosomal RNA [K01982]
- 126320194: large subunit 28S/25S ribosomal RNA [K01982]
- 126320195: large subunit 28S/25S ribosomal RNA [K01982]
- 126320196: large subunit 28S/25S ribosomal RNA [K01982]
- 126320197: large subunit 28S/25S ribosomal RNA [K01982]
- 126320198: large subunit 28S/25S ribosomal RNA [K01982]
- 126320200: large subunit 28S/25S ribosomal RNA [K01982]
- 126320201: large subunit 28S/25S ribosomal RNA [K01982]
- 126320203: large subunit 28S/25S ribosomal RNA [K01982]
- 126320287: large subunit 28S/25S ribosomal RNA [K01982]
- 126320288: large subunit 28S/25S ribosomal RNA [K01982]
- 126320289: large subunit 28S/25S ribosomal RNA [K01982]
- 126320290: large subunit 28S/25S ribosomal RNA [K01982]
- 126320525: large subunit 28S/25S ribosomal RNA [K01982]
- 126320526: large subunit 28S/25S ribosomal RNA [K01982]
- 126320527: large subunit 28S/25S ribosomal RNA [K01982]
- 126320528: large subunit 28S/25S ribosomal RNA [K01982]
- 126320529: large subunit 28S/25S ribosomal RNA [K01982]
- 126320531: large subunit 28S/25S ribosomal RNA [K01982]
- 126320532: large subunit 28S/25S ribosomal RNA [K01982]
- 126320533: large subunit 28S/25S ribosomal RNA [K01982]
- 126320534: large subunit 28S/25S ribosomal RNA [K01982]
- 126320536: large subunit 28S/25S ribosomal RNA [K01982]
- 126320537: large subunit 28S/25S ribosomal RNA [K01982]
- 126320538: large subunit 28S/25S ribosomal RNA [K01982]
- 126320664: large subunit 28S/25S ribosomal RNA [K01982]
- 126320665: large subunit 28S/25S ribosomal RNA [K01982]
- 126320666: large subunit 28S/25S ribosomal RNA [K01982]
- 126320667: large subunit 28S/25S ribosomal RNA [K01982]
- 126320675: large subunit 28S/25S ribosomal RNA [K01982]
- 126320676: large subunit 28S/25S ribosomal RNA [K01982]
- 126320677: large subunit 28S/25S ribosomal RNA [K01982]
- 126320678: large subunit 28S/25S ribosomal RNA [K01982]
- 126320679: large subunit 28S/25S ribosomal RNA [K01982]
- 126320682: large subunit 28S/25S ribosomal RNA [K01982]
- 126320683: large subunit 28S/25S ribosomal RNA [K01982]
- 126320684: large subunit 28S/25S ribosomal RNA [K01982]
- 126320685: large subunit 28S/25S ribosomal RNA [K01982]
- 126320686: large subunit 28S/25S ribosomal RNA [K01982]
- 126320687: large subunit 28S/25S ribosomal RNA [K01982]
- 126320688: large subunit 28S/25S ribosomal RNA [K01982]
- 126320689: large subunit 28S/25S ribosomal RNA [K01982]
- 126320690: large subunit 28S/25S ribosomal RNA [K01982]
- 126320691: large subunit 28S/25S ribosomal RNA [K01982]
- 126320693: large subunit 28S/25S ribosomal RNA [K01982]
- 126320694: large subunit 28S/25S ribosomal RNA [K01982]
- 126320743: large subunit 28S/25S ribosomal RNA [K01982]
- 126320744: large subunit 28S/25S ribosomal RNA [K01982]
- 126320745: large subunit 28S/25S ribosomal RNA [K01982]
- 126320746: large subunit 28S/25S ribosomal RNA [K01982]
- 126320793: large subunit 28S/25S ribosomal RNA [K01982]
- 126320794: large subunit 28S/25S ribosomal RNA [K01982]
- 126320795: large subunit 28S/25S ribosomal RNA [K01982]
- 126320796: large subunit 28S/25S ribosomal RNA [K01982]
- 126320797: large subunit 28S/25S ribosomal RNA [K01982]
- 126320798: large subunit 28S/25S ribosomal RNA [K01982]
- 126321610: large subunit 28S/25S ribosomal RNA [K01982]
- 126321614: large subunit 28S/25S ribosomal RNA [K01982]
- 126321618: large subunit 28S/25S ribosomal RNA [K01982]
- 126321619: large subunit 28S/25S ribosomal RNA [K01982]
- 126321620: large subunit 28S/25S ribosomal RNA [K01982]
- 126321632: large subunit 28S/25S ribosomal RNA [K01982]
- 126321752: large subunit 28S/25S ribosomal RNA [K01982]
- 126321753: large subunit 28S/25S ribosomal RNA [K01982]
- 126321767: large subunit 28S/25S ribosomal RNA [K01982]
- 126321768: large subunit 28S/25S ribosomal RNA [K01982]
- 126321769: large subunit 28S/25S ribosomal RNA [K01982]
- 126321770: large subunit 28S/25S ribosomal RNA [K01982]
- 126321778: large subunit 28S/25S ribosomal RNA [K01982]
- 126321827: large subunit 28S/25S ribosomal RNA [K01982]
- 126321829: large subunit 28S/25S ribosomal RNA [K01982]
- 126321831: large subunit 28S/25S ribosomal RNA [K01982]
- 126321832: large subunit 28S/25S ribosomal RNA [K01982]
- 126321833: large subunit 28S/25S ribosomal RNA [K01982]
- 126321834: large subunit 28S/25S ribosomal RNA [K01982]
- 126321835: large subunit 28S/25S ribosomal RNA [K01982]
- 126321836: large subunit 28S/25S ribosomal RNA [K01982]
- 126321837: large subunit 28S/25S ribosomal RNA [K01982]
- 126321933: large subunit 28S/25S ribosomal RNA [K01982]
- 126321934: large subunit 28S/25S ribosomal RNA [K01982]
- 126321936: large subunit 28S/25S ribosomal RNA [K01982]
- 126321937: large subunit 28S/25S ribosomal RNA [K01982]
- 126321938: large subunit 28S/25S ribosomal RNA [K01982]
- 126321939: large subunit 28S/25S ribosomal RNA [K01982]
- 126321963: large subunit 28S/25S ribosomal RNA [K01982]
- 126321964: large subunit 28S/25S ribosomal RNA [K01982]
- 126321965: large subunit 28S/25S ribosomal RNA [K01982]
- 126321967: large subunit 28S/25S ribosomal RNA [K01982]
- 126321968: large subunit 28S/25S ribosomal RNA [K01982]
- 126321969: large subunit 28S/25S ribosomal RNA [K01982]
- 126321970: large subunit 28S/25S ribosomal RNA [K01982]
- 126321979: large subunit 28S/25S ribosomal RNA [K01982]
- 126321985: large subunit 28S/25S ribosomal RNA [K01982]
- 126321989: large subunit 28S/25S ribosomal RNA [K01982]
- 126321998: large subunit 28S/25S ribosomal RNA [K01982]
- 126321999: large subunit 28S/25S ribosomal RNA [K01982]
- 126322000: large subunit 28S/25S ribosomal RNA [K01982]
- 126322131: large subunit 28S/25S ribosomal RNA [K01982]
- 126322137: large subunit 28S/25S ribosomal RNA [K01982]
- 126322138: large subunit 28S/25S ribosomal RNA [K01982]
- 126322213: large subunit 28S/25S ribosomal RNA [K01982]
- 126322214: large subunit 28S/25S ribosomal RNA [K01982]
- 126322257: large subunit 28S/25S ribosomal RNA [K01982]
- 126322258: large subunit 28S/25S ribosomal RNA [K01982]
- 126322259: large subunit 28S/25S ribosomal RNA [K01982]
- 126322261: large subunit 28S/25S ribosomal RNA [K01982]
- 126322262: large subunit 28S/25S ribosomal RNA [K01982]
- 126322264: large subunit 28S/25S ribosomal RNA [K01982]
- 126322265: large subunit 28S/25S ribosomal RNA [K01982]
- 126322272: large subunit 28S/25S ribosomal RNA [K01982]
- 126322273: large subunit 28S/25S ribosomal RNA [K01982]
- 126322274: large subunit 28S/25S ribosomal RNA [K01982]
- 126322275: large subunit 28S/25S ribosomal RNA [K01982]
- 126322276: large subunit 28S/25S ribosomal RNA [K01982]
- 126322278: large subunit 28S/25S ribosomal RNA [K01982]
- 126322317: large subunit 28S/25S ribosomal RNA [K01982]
- 126322319: large subunit 28S/25S ribosomal RNA [K01982]
- 126322320: large subunit 28S/25S ribosomal RNA [K01982]
- 126322321: large subunit 28S/25S ribosomal RNA [K01982]
- 126322322: large subunit 28S/25S ribosomal RNA [K01982]
- 126322324: large subunit 28S/25S ribosomal RNA [K01982]
- 126322325: large subunit 28S/25S ribosomal RNA [K01982]
- 126322326: large subunit 28S/25S ribosomal RNA [K01982]
- 126322327: large subunit 28S/25S ribosomal RNA [K01982]
- 126322328: large subunit 28S/25S ribosomal RNA [K01982]
- 126322351: large subunit 28S/25S ribosomal RNA [K01982]
- 126322352: large subunit 28S/25S ribosomal RNA [K01982]
- 126322353: large subunit 28S/25S ribosomal RNA [K01982]
- 126322354: large subunit 28S/25S ribosomal RNA [K01982]
- 126322355: large subunit 28S/25S ribosomal RNA [K01982]
- 126322356: large subunit 28S/25S ribosomal RNA [K01982]
- 126322357: large subunit 28S/25S ribosomal RNA [K01982]
- 126322358: large subunit 28S/25S ribosomal RNA [K01982]
- 126322359: large subunit 28S/25S ribosomal RNA [K01982]
- 126322360: large subunit 28S/25S ribosomal RNA [K01982]
- 126322368: large subunit 28S/25S ribosomal RNA [K01982]
- 126322507: large subunit 28S/25S ribosomal RNA [K01982]
- 126322508: large subunit 28S/25S ribosomal RNA [K01982]
- 126322509: large subunit 28S/25S ribosomal RNA [K01982]
- 126322510: large subunit 28S/25S ribosomal RNA [K01982]
- 126322511: large subunit 28S/25S ribosomal RNA [K01982]
- 126322512: large subunit 28S/25S ribosomal RNA [K01982]
- 126322513: large subunit 28S/25S ribosomal RNA [K01982]
- 126322514: large subunit 28S/25S ribosomal RNA [K01982]
- 126322517: large subunit 28S/25S ribosomal RNA [K01982]
- 126322639: large subunit 28S/25S ribosomal RNA [K01982]
- 126322640: large subunit 28S/25S ribosomal RNA [K01982]
- 126322642: large subunit 28S/25S ribosomal RNA [K01982]
- 126322643: large subunit 28S/25S ribosomal RNA [K01982]
- 126322644: large subunit 28S/25S ribosomal RNA [K01982]
- 126322657: large subunit 28S/25S ribosomal RNA [K01982]
- 126322658: large subunit 28S/25S ribosomal RNA [K01982]
- 126322660: large subunit 28S/25S ribosomal RNA [K01982]
- 126322661: large subunit 28S/25S ribosomal RNA [K01982]
- 126322669: large subunit 28S/25S ribosomal RNA [K01982]
- 126322670: large subunit 28S/25S ribosomal RNA [K01982]
- 126322671: large subunit 28S/25S ribosomal RNA [K01982]
- 126322759: large subunit 28S/25S ribosomal RNA [K01982]
- 126322760: large subunit 28S/25S ribosomal RNA [K01982]
- 126322761: large subunit 28S/25S ribosomal RNA [K01982]
- 126322762: large subunit 28S/25S ribosomal RNA [K01982]
- 126322763: large subunit 28S/25S ribosomal RNA [K01982]
- 126322764: large subunit 28S/25S ribosomal RNA [K01982]
- 126322765: large subunit 28S/25S ribosomal RNA [K01982]
- 126322766: large subunit 28S/25S ribosomal RNA [K01982]
- 126322767: large subunit 28S/25S ribosomal RNA [K01982]
- 126322769: large subunit 28S/25S ribosomal RNA [K01982]
- 126322775: large subunit 28S/25S ribosomal RNA [K01982]
- 126322776: large subunit 28S/25S ribosomal RNA [K01982]
- 126322777: large subunit 28S/25S ribosomal RNA [K01982]
- 126322778: large subunit 28S/25S ribosomal RNA [K01982]
- 126322788: large subunit 28S/25S ribosomal RNA [K01982]
- 126322790: large subunit 28S/25S ribosomal RNA [K01982]
- 126322791: large subunit 28S/25S ribosomal RNA [K01982]
- 126322827: large subunit 28S/25S ribosomal RNA [K01982]
- 126322828: large subunit 28S/25S ribosomal RNA [K01982]
- 126322830: large subunit 28S/25S ribosomal RNA [K01982]
- 126322832: large subunit 28S/25S ribosomal RNA [K01982]
- 126322833: large subunit 28S/25S ribosomal RNA [K01982]
- 126322834: large subunit 28S/25S ribosomal RNA [K01982]
- 126322835: large subunit 28S/25S ribosomal RNA [K01982]
- 126322836: large subunit 28S/25S ribosomal RNA [K01982]
- 126322837: large subunit 28S/25S ribosomal RNA [K01982]
- 126322838: large subunit 28S/25S ribosomal RNA [K01982]
- 126322839: large subunit 28S/25S ribosomal RNA [K01982]
- 126322840: large subunit 28S/25S ribosomal RNA [K01982]
- 126322841: large subunit 28S/25S ribosomal RNA [K01982]
- 126322843: large subunit 28S/25S ribosomal RNA [K01982]
- 126322844: large subunit 28S/25S ribosomal RNA [K01982]
- 126322845: large subunit 28S/25S ribosomal RNA [K01982]
- 126322861: large subunit 28S/25S ribosomal RNA [K01982]
- 126322862: large subunit 28S/25S ribosomal RNA [K01982]
- 126322863: large subunit 28S/25S ribosomal RNA [K01982]
- 126322864: large subunit 28S/25S ribosomal RNA [K01982]
- 126322865: large subunit 28S/25S ribosomal RNA [K01982]
- 126322866: large subunit 28S/25S ribosomal RNA [K01982]
- 126322867: large subunit 28S/25S ribosomal RNA [K01982]
- 126322874: large subunit 28S/25S ribosomal RNA [K01982]
- 126322875: large subunit 28S/25S ribosomal RNA [K01982]
- 126322876: large subunit 28S/25S ribosomal RNA [K01982]
- 126322877: large subunit 28S/25S ribosomal RNA [K01982]
- 126322878: large subunit 28S/25S ribosomal RNA [K01982]
- 126322880: large subunit 28S/25S ribosomal RNA [K01982]
- 126322881: large subunit 28S/25S ribosomal RNA [K01982]
- 126322882: large subunit 28S/25S ribosomal RNA [K01982]
- 126322883: large subunit 28S/25S ribosomal RNA [K01982]
- 126322884: large subunit 28S/25S ribosomal RNA [K01982]
- 126322886: large subunit 28S/25S ribosomal RNA [K01982]
- 126322887: large subunit 28S/25S ribosomal RNA [K01982]
- 126322888: large subunit 28S/25S ribosomal RNA [K01982]
- 126322889: large subunit 28S/25S ribosomal RNA [K01982]
- 126322890: large subunit 28S/25S ribosomal RNA [K01982]
- 126322892: large subunit 28S/25S ribosomal RNA [K01982]
- 126322945: large subunit 28S/25S ribosomal RNA [K01982]
- 126322946: large subunit 28S/25S ribosomal RNA [K01982]
- 126323152: large subunit 28S/25S ribosomal RNA [K01982]
- 126323153: large subunit 28S/25S ribosomal RNA [K01982]
- 126323161: large subunit 28S/25S ribosomal RNA [K01982]
- 126323162: large subunit 28S/25S ribosomal RNA [K01982]
- 126323163: large subunit 28S/25S ribosomal RNA [K01982]
- 126323173: large subunit 28S/25S ribosomal RNA [K01982]
- 126323174: large subunit 28S/25S ribosomal RNA [K01982]
- 126323175: large subunit 28S/25S ribosomal RNA [K01982]
- 126323176: large subunit 28S/25S ribosomal RNA [K01982]
- 126323576: large subunit 28S/25S ribosomal RNA [K01982]
- 126323577: large subunit 28S/25S ribosomal RNA [K01982]
- 126323585: large subunit 28S/25S ribosomal RNA [K01982]
- 126323600: large subunit 28S/25S ribosomal RNA [K01982]
- 126323602: large subunit 28S/25S ribosomal RNA [K01982]
- 126323603: large subunit 28S/25S ribosomal RNA [K01982]
- 126323605: large subunit 28S/25S ribosomal RNA [K01982]
- 126323615: large subunit 28S/25S ribosomal RNA [K01982]
- 126323616: large subunit 28S/25S ribosomal RNA [K01982]
- 126323617: large subunit 28S/25S ribosomal RNA [K01982]
- 126323618: large subunit 28S/25S ribosomal RNA [K01982]
- 126323645: large subunit 28S/25S ribosomal RNA [K01982]
- 126323646: large subunit 28S/25S ribosomal RNA [K01982]
- 126323647: large subunit 28S/25S ribosomal RNA [K01982]
- 126323648: large subunit 28S/25S ribosomal RNA [K01982]
- 126323649: large subunit 28S/25S ribosomal RNA [K01982]
- 126323651: large subunit 28S/25S ribosomal RNA [K01982]
- 126323652: large subunit 28S/25S ribosomal RNA [K01982]
- 126323653: large subunit 28S/25S ribosomal RNA [K01982]
- 126323654: large subunit 28S/25S ribosomal RNA [K01982]
- 126323655: large subunit 28S/25S ribosomal RNA [K01982]
- 126323688: large subunit 28S/25S ribosomal RNA [K01982]
- 126323689: large subunit 28S/25S ribosomal RNA [K01982]
- 126323690: large subunit 28S/25S ribosomal RNA [K01982]
- 126323692: large subunit 28S/25S ribosomal RNA [K01982]
- 126323693: large subunit 28S/25S ribosomal RNA [K01982]
- 126323694: large subunit 28S/25S ribosomal RNA [K01982]
- 126323695: large subunit 28S/25S ribosomal RNA [K01982]
- 126323696: large subunit 28S/25S ribosomal RNA [K01982]
- 126323697: large subunit 28S/25S ribosomal RNA [K01982]
- 126323698: large subunit 28S/25S ribosomal RNA [K01982]
- 126323699: large subunit 28S/25S ribosomal RNA [K01982]
- 126323700: large subunit 28S/25S ribosomal RNA [K01982]
- 126323701: large subunit 28S/25S ribosomal RNA [K01982]
- 126323707: large subunit 28S/25S ribosomal RNA [K01982]
- 126323708: large subunit 28S/25S ribosomal RNA [K01982]
- 126323709: large subunit 28S/25S ribosomal RNA [K01982]
- 126323710: large subunit 28S/25S ribosomal RNA [K01982]
- 126323796: large subunit 28S/25S ribosomal RNA [K01982]
- 126323797: large subunit 28S/25S ribosomal RNA [K01982]
- 126323812: large subunit 28S/25S ribosomal RNA [K01982]
- 126323814: large subunit 28S/25S ribosomal RNA [K01982]
- 126323816: large subunit 28S/25S ribosomal RNA [K01982]
- 126323817: large subunit 28S/25S ribosomal RNA [K01982]
- 126323818: large subunit 28S/25S ribosomal RNA [K01982]
- 126323824: large subunit 28S/25S ribosomal RNA [K01982]
- 126323829: large subunit 28S/25S ribosomal RNA [K01982]
- 126323831: large subunit 28S/25S ribosomal RNA [K01982]
- 126323832: large subunit 28S/25S ribosomal RNA [K01982]
- 126323870: large subunit 28S/25S ribosomal RNA [K01982]
- 126323871: large subunit 28S/25S ribosomal RNA [K01982]
- 126323872: large subunit 28S/25S ribosomal RNA [K01982]
- 126323873: large subunit 28S/25S ribosomal RNA [K01982]
- 126323874: large subunit 28S/25S ribosomal RNA [K01982]
- 126323875: large subunit 28S/25S ribosomal RNA [K01982]
- 126323877: large subunit 28S/25S ribosomal RNA [K01982]
- 126323878: large subunit 28S/25S ribosomal RNA [K01982]
- 126323880: large subunit 28S/25S ribosomal RNA [K01982]
- 126323881: large subunit 28S/25S ribosomal RNA [K01982]
- 126323882: large subunit 28S/25S ribosomal RNA [K01982]
- 126323883: large subunit 28S/25S ribosomal RNA [K01982]
- 126323884: large subunit 28S/25S ribosomal RNA [K01982]
- 126323997: large subunit 28S/25S ribosomal RNA [K01982]
- 126323998: large subunit 28S/25S ribosomal RNA [K01982]
- 126324011: large subunit 28S/25S ribosomal RNA [K01982]
- 126324012: large subunit 28S/25S ribosomal RNA [K01982]
- 126324013: large subunit 28S/25S ribosomal RNA [K01982]
- 126324014: large subunit 28S/25S ribosomal RNA [K01982]
- 126324078: large subunit 28S/25S ribosomal RNA [K01982]
- 126324079: large subunit 28S/25S ribosomal RNA [K01982]
- 126324375: large subunit 28S/25S ribosomal RNA [K01982]
- 126324376: large subunit 28S/25S ribosomal RNA [K01982]
- 126324377: large subunit 28S/25S ribosomal RNA [K01982]
- 126324378: large subunit 28S/25S ribosomal RNA [K01982]
- 126324564: large subunit 28S/25S ribosomal RNA [K01982]
- 126324565: large subunit 28S/25S ribosomal RNA [K01982]
- 126324566: large subunit 28S/25S ribosomal RNA [K01982]
- 126324568: large subunit 28S/25S ribosomal RNA [K01982]
- 126324576: large subunit 28S/25S ribosomal RNA [K01982]
- 126324763: large subunit 28S/25S ribosomal RNA [K01982]
- 126324764: large subunit 28S/25S ribosomal RNA [K01982]
- 126324765: large subunit 28S/25S ribosomal RNA [K01982]
- 126324766: large subunit 28S/25S ribosomal RNA [K01982]
- 126324767: large subunit 28S/25S ribosomal RNA [K01982]
- 126324779: large subunit 28S/25S ribosomal RNA [K01982]
- 126324780: large subunit 28S/25S ribosomal RNA [K01982]
- 126324781: large subunit 28S/25S ribosomal RNA [K01982]
- 126324794: large subunit 28S/25S ribosomal RNA [K01982]
- 126324795: large subunit 28S/25S ribosomal RNA [K01982]
- 126325236: large subunit 28S/25S ribosomal RNA [K01982]
- 126325237: large subunit 28S/25S ribosomal RNA [K01982]
- 126325238: large subunit 28S/25S ribosomal RNA [K01982]
- 126325239: large subunit 28S/25S ribosomal RNA [K01982]
- 126325246: large subunit 28S/25S ribosomal RNA [K01982]
- 126325247: large subunit 28S/25S ribosomal RNA [K01982]
- 126325249: large subunit 28S/25S ribosomal RNA [K01982]
- 126325250: large subunit 28S/25S ribosomal RNA [K01982]
- 126325251: large subunit 28S/25S ribosomal RNA [K01982]
- 126325253: large subunit 28S/25S ribosomal RNA [K01982]
- 126325290: large subunit 28S/25S ribosomal RNA [K01982]
- 126325291: large subunit 28S/25S ribosomal RNA [K01982]
- 126325292: large subunit 28S/25S ribosomal RNA [K01982]
- 126325293: large subunit 28S/25S ribosomal RNA [K01982]
- 126325295: large subunit 28S/25S ribosomal RNA [K01982]
- 126325296: large subunit 28S/25S ribosomal RNA [K01982]
- 126325298: large subunit 28S/25S ribosomal RNA [K01982]
- 126325299: large subunit 28S/25S ribosomal RNA [K01982]
- 126325300: large subunit 28S/25S ribosomal RNA [K01982]
- 126325301: large subunit 28S/25S ribosomal RNA [K01982]
- 126325302: large subunit 28S/25S ribosomal RNA [K01982]
- 126325306: large subunit 28S/25S ribosomal RNA [K01982]
- 126325307: large subunit 28S/25S ribosomal RNA [K01982]
- 126325308: large subunit 28S/25S ribosomal RNA [K01982]
- 126325315: large subunit 28S/25S ribosomal RNA [K01982]
- 126325319: large subunit 28S/25S ribosomal RNA [K01982]
- 126325322: large subunit 28S/25S ribosomal RNA [K01982]
- 126325323: large subunit 28S/25S ribosomal RNA [K01982]
- 126325324: large subunit 28S/25S ribosomal RNA [K01982]
- 126325326: large subunit 28S/25S ribosomal RNA [K01982]
- 126325328: large subunit 28S/25S ribosomal RNA [K01982]
- 126325329: large subunit 28S/25S ribosomal RNA [K01982]
- 126325330: large subunit 28S/25S ribosomal RNA [K01982]
- 126325331: large subunit 28S/25S ribosomal RNA [K01982]
- 126325332: large subunit 28S/25S ribosomal RNA [K01982]
- 126325333: large subunit 28S/25S ribosomal RNA [K01982]
- 126325334: large subunit 28S/25S ribosomal RNA [K01982]
- 126325335: large subunit 28S/25S ribosomal RNA [K01982]
- 126325336: large subunit 28S/25S ribosomal RNA [K01982]
- 126325338: large subunit 28S/25S ribosomal RNA [K01982]
- 126325339: large subunit 28S/25S ribosomal RNA [K01982]
- 126325340: large subunit 28S/25S ribosomal RNA [K01982]
- 126325341: large subunit 28S/25S ribosomal RNA [K01982]
- 126325342: large subunit 28S/25S ribosomal RNA [K01982]
- 126325343: large subunit 28S/25S ribosomal RNA [K01982]
- 126325344: large subunit 28S/25S ribosomal RNA [K01982]
- 126325345: large subunit 28S/25S ribosomal RNA [K01982]
- 126325346: large subunit 28S/25S ribosomal RNA [K01982]
- 126325404: large subunit 28S/25S ribosomal RNA [K01982]
- 126325405: large subunit 28S/25S ribosomal RNA [K01982]
- 126325406: large subunit 28S/25S ribosomal RNA [K01982]
- 126325423: large subunit 28S/25S ribosomal RNA [K01982]
- 126325425: large subunit 28S/25S ribosomal RNA [K01982]
- 126325426: large subunit 28S/25S ribosomal RNA [K01982]
- 126325427: large subunit 28S/25S ribosomal RNA [K01982]
- 126325428: large subunit 28S/25S ribosomal RNA [K01982]
- 126325429: large subunit 28S/25S ribosomal RNA [K01982]
- 126325430: large subunit 28S/25S ribosomal RNA [K01982]
- 126325457: large subunit 28S/25S ribosomal RNA [K01982]
- 126325459: large subunit 28S/25S ribosomal RNA [K01982]
- 126325460: large subunit 28S/25S ribosomal RNA [K01982]
- 126325461: large subunit 28S/25S ribosomal RNA [K01982]
- 126325462: large subunit 28S/25S ribosomal RNA [K01982]
- 126325463: large subunit 28S/25S ribosomal RNA [K01982]
- 126325464: large subunit 28S/25S ribosomal RNA [K01982]
- 126325465: large subunit 28S/25S ribosomal RNA [K01982]
- 126325466: large subunit 28S/25S ribosomal RNA [K01982]
- 126325467: large subunit 28S/25S ribosomal RNA [K01982]
- 126325558: large subunit 28S/25S ribosomal RNA [K01982]
- 126325559: large subunit 28S/25S ribosomal RNA [K01982]
- 126325560: large subunit 28S/25S ribosomal RNA [K01982]
- 126325561: large subunit 28S/25S ribosomal RNA [K01982]
- 126325563: large subunit 28S/25S ribosomal RNA [K01982]
- 126325590: large subunit 28S/25S ribosomal RNA [K01982]
- 126325592: large subunit 28S/25S ribosomal RNA [K01982]
- 126325593: large subunit 28S/25S ribosomal RNA [K01982]
- 126325595: large subunit 28S/25S ribosomal RNA [K01982]
- 126325596: large subunit 28S/25S ribosomal RNA [K01982]
- 126325597: large subunit 28S/25S ribosomal RNA [K01982]
- 126325598: large subunit 28S/25S ribosomal RNA [K01982]
- 126325599: large subunit 28S/25S ribosomal RNA [K01982]
- 126325600: large subunit 28S/25S ribosomal RNA [K01982]
- 126325601: large subunit 28S/25S ribosomal RNA [K01982]
- 126325608: large subunit 28S/25S ribosomal RNA [K01982]
- 126325609: large subunit 28S/25S ribosomal RNA [K01982]
- 126325610: large subunit 28S/25S ribosomal RNA [K01982]
- 126325624: large subunit 28S/25S ribosomal RNA [K01982]
- 126325625: large subunit 28S/25S ribosomal RNA [K01982]
- 126325626: large subunit 28S/25S ribosomal RNA [K01982]
- 126325628: large subunit 28S/25S ribosomal RNA [K01982]
- 126325634: large subunit 28S/25S ribosomal RNA [K01982]
- 126325635: large subunit 28S/25S ribosomal RNA [K01982]
- 126325637: large subunit 28S/25S ribosomal RNA [K01982]
- 126325638: large subunit 28S/25S ribosomal RNA [K01982]
- 126325639: large subunit 28S/25S ribosomal RNA [K01982]
- 126325641: large subunit 28S/25S ribosomal RNA [K01982]
- 126325642: large subunit 28S/25S ribosomal RNA [K01982]
- 126325643: large subunit 28S/25S ribosomal RNA [K01982]
- 126325644: large subunit 28S/25S ribosomal RNA [K01982]
- 126325645: large subunit 28S/25S ribosomal RNA [K01982]
- 126325646: large subunit 28S/25S ribosomal RNA [K01982]
- 126325648: large subunit 28S/25S ribosomal RNA [K01982]
- 126325649: large subunit 28S/25S ribosomal RNA [K01982]
- 126325688: large subunit 28S/25S ribosomal RNA [K01982]
- 126325690: large subunit 28S/25S ribosomal RNA [K01982]
- 126325691: large subunit 28S/25S ribosomal RNA [K01982]
- 126325692: large subunit 28S/25S ribosomal RNA [K01982]
- 126325694: large subunit 28S/25S ribosomal RNA [K01982]
- 126325695: large subunit 28S/25S ribosomal RNA [K01982]
- 126325705: large subunit 28S/25S ribosomal RNA [K01982]
- 126325707: large subunit 28S/25S ribosomal RNA [K01982]
- 126325708: large subunit 28S/25S ribosomal RNA [K01982]
- 126325709: large subunit 28S/25S ribosomal RNA [K01982]
- 126325710: large subunit 28S/25S ribosomal RNA [K01982]
- 126325711: large subunit 28S/25S ribosomal RNA [K01982]
- 126325725: large subunit 28S/25S ribosomal RNA [K01982]
- 126325728: large subunit 28S/25S ribosomal RNA [K01982]
- 126325729: large subunit 28S/25S ribosomal RNA [K01982]
- 126325730: large subunit 28S/25S ribosomal RNA [K01982]
- 126325731: large subunit 28S/25S ribosomal RNA [K01982]
- 126325732: large subunit 28S/25S ribosomal RNA [K01982]
- 126325733: large subunit 28S/25S ribosomal RNA [K01982]
- 126325785: large subunit 28S/25S ribosomal RNA [K01982]
- 126325786: large subunit 28S/25S ribosomal RNA [K01982]
- 126325787: large subunit 28S/25S ribosomal RNA [K01982]
- 126325788: large subunit 28S/25S ribosomal RNA [K01982]
- 126325789: large subunit 28S/25S ribosomal RNA [K01982]
- 126325790: large subunit 28S/25S ribosomal RNA [K01982]
- 126325791: large subunit 28S/25S ribosomal RNA [K01982]
- 126325793: large subunit 28S/25S ribosomal RNA [K01982]
- 126325795: large subunit 28S/25S ribosomal RNA [K01982]
- 126325893: large subunit 28S/25S ribosomal RNA [K01982]
- 126325894: large subunit 28S/25S ribosomal RNA [K01982]
- 126325896: large subunit 28S/25S ribosomal RNA [K01982]
- 126325897: large subunit 28S/25S ribosomal RNA [K01982]
- 126325898: large subunit 28S/25S ribosomal RNA [K01982]
- 126325962: large subunit 28S/25S ribosomal RNA [K01982]
- 126325963: large subunit 28S/25S ribosomal RNA [K01982]
- 126325964: large subunit 28S/25S ribosomal RNA [K01982]
- 126325965: large subunit 28S/25S ribosomal RNA [K01982]
- 126325966: large subunit 28S/25S ribosomal RNA [K01982]
- 126325977: large subunit 28S/25S ribosomal RNA [K01982]
- 126325978: large subunit 28S/25S ribosomal RNA [K01982]
- 126325979: large subunit 28S/25S ribosomal RNA [K01982]
- 126325986: large subunit 28S/25S ribosomal RNA [K01982]
- 126325987: large subunit 28S/25S ribosomal RNA [K01982]
- 126326009: large subunit 28S/25S ribosomal RNA [K01982]
- 126326010: large subunit 28S/25S ribosomal RNA [K01982]
- 126326011: large subunit 28S/25S ribosomal RNA [K01982]
- 126326012: large subunit 28S/25S ribosomal RNA [K01982]
- 126326013: large subunit 28S/25S ribosomal RNA [K01982]
- 126326014: large subunit 28S/25S ribosomal RNA [K01982]
- 126326022: large subunit 28S/25S ribosomal RNA [K01982]
- 126326027: large subunit 28S/25S ribosomal RNA [K01982]
- 126326086: large subunit 28S/25S ribosomal RNA [K01982]
- 126326087: large subunit 28S/25S ribosomal RNA [K01982]
- 126326094: large subunit 28S/25S ribosomal RNA [K01982]
- 126326095: large subunit 28S/25S ribosomal RNA [K01982]
- 126326096: large subunit 28S/25S ribosomal RNA [K01982]
- 126326102: large subunit 28S/25S ribosomal RNA [K01982]
- 126326103: large subunit 28S/25S ribosomal RNA [K01982]
- 126326104: large subunit 28S/25S ribosomal RNA [K01982]
- 126326110: large subunit 28S/25S ribosomal RNA [K01982]
- 126326111: large subunit 28S/25S ribosomal RNA [K01982]
- 126326135: large subunit 28S/25S ribosomal RNA [K01982]
- 126326139: large subunit 28S/25S ribosomal RNA [K01982]
- 126326145: large subunit 28S/25S ribosomal RNA [K01982]
- 126326146: large subunit 28S/25S ribosomal RNA [K01982]
- 126326162: large subunit 28S/25S ribosomal RNA [K01982]
- 126326163: large subunit 28S/25S ribosomal RNA [K01982]
- 126326164: large subunit 28S/25S ribosomal RNA [K01982]
- 126326166: large subunit 28S/25S ribosomal RNA [K01982]
- 126326182: large subunit 28S/25S ribosomal RNA [K01982]
- 126326183: large subunit 28S/25S ribosomal RNA [K01982]
- 126326184: large subunit 28S/25S ribosomal RNA [K01982]
- 126326186: large subunit 28S/25S ribosomal RNA [K01982]
- 126326187: large subunit 28S/25S ribosomal RNA [K01982]
- 126326188: large subunit 28S/25S ribosomal RNA [K01982]
- 126326342: large subunit 28S/25S ribosomal RNA [K01982]
- 126326344: large subunit 28S/25S ribosomal RNA [K01982]
- 126326345: large subunit 28S/25S ribosomal RNA [K01982]
- 126326346: large subunit 28S/25S ribosomal RNA [K01982]
- 126326347: large subunit 28S/25S ribosomal RNA [K01982]
- 126326348: large subunit 28S/25S ribosomal RNA [K01982]
- 126326350: large subunit 28S/25S ribosomal RNA [K01982]
- 126326351: large subunit 28S/25S ribosomal RNA [K01982]
- 126326352: large subunit 28S/25S ribosomal RNA [K01982]
- 126326353: large subunit 28S/25S ribosomal RNA [K01982]
- 126326354: large subunit 28S/25S ribosomal RNA [K01982]
- 126326356: large subunit 28S/25S ribosomal RNA [K01982]
- 126326357: large subunit 28S/25S ribosomal RNA [K01982]
- 126326358: large subunit 28S/25S ribosomal RNA [K01982]
- 126326359: large subunit 28S/25S ribosomal RNA [K01982]
- 126326360: large subunit 28S/25S ribosomal RNA [K01982]
- 126326362: large subunit 28S/25S ribosomal RNA [K01982]
- 126326363: large subunit 28S/25S ribosomal RNA [K01982]
- 126326364: large subunit 28S/25S ribosomal RNA [K01982]
- 126326365: large subunit 28S/25S ribosomal RNA [K01982]
- 126326366: large subunit 28S/25S ribosomal RNA [K01982]
- 126326367: large subunit 28S/25S ribosomal RNA [K01982]
- 126326491: large subunit 28S/25S ribosomal RNA [K01982]
- 126326492: large subunit 28S/25S ribosomal RNA [K01982]
- 126326493: large subunit 28S/25S ribosomal RNA [K01982]
- 126326494: large subunit 28S/25S ribosomal RNA [K01982]
- 126326496: large subunit 28S/25S ribosomal RNA [K01982]
- 126326498: large subunit 28S/25S ribosomal RNA [K01982]
- 126326499: large subunit 28S/25S ribosomal RNA [K01982]
- 126326500: large subunit 28S/25S ribosomal RNA [K01982]
- 126326642: large subunit 28S/25S ribosomal RNA [K01982]
- 126326644: large subunit 28S/25S ribosomal RNA [K01982]
- 126326645: large subunit 28S/25S ribosomal RNA [K01982]
- 126326646: large subunit 28S/25S ribosomal RNA [K01982]
- 126326647: large subunit 28S/25S ribosomal RNA [K01982]
- 126326648: large subunit 28S/25S ribosomal RNA [K01982]
- 126326649: large subunit 28S/25S ribosomal RNA [K01982]
- 126326650: large subunit 28S/25S ribosomal RNA [K01982]
- 126326651: large subunit 28S/25S ribosomal RNA [K01982]
- 126326652: large subunit 28S/25S ribosomal RNA [K01982]
- 126326653: large subunit 28S/25S ribosomal RNA [K01982]
- 126326655: large subunit 28S/25S ribosomal RNA [K01982]
- 126326656: large subunit 28S/25S ribosomal RNA [K01982]
- 126326657: large subunit 28S/25S ribosomal RNA [K01982]
- 126326658: large subunit 28S/25S ribosomal RNA [K01982]
- 126326664: large subunit 28S/25S ribosomal RNA [K01982]
- 126326665: large subunit 28S/25S ribosomal RNA [K01982]
- 126326666: large subunit 28S/25S ribosomal RNA [K01982]
- 126326678: large subunit 28S/25S ribosomal RNA [K01982]
- 126326679: large subunit 28S/25S ribosomal RNA [K01982]
- 126326680: large subunit 28S/25S ribosomal RNA [K01982]
- 126326681: large subunit 28S/25S ribosomal RNA [K01982]
